Amino acid metabolism
Lotus japonicus, MapMan bin assignment (MapMan store resource 543)

Identifier: 4
Child terms with annotated genes: Amino acid metabolism > glutamate group amino acid biosynthesis (53); Amino acid metabolism > aspartate group amino acid biosynthesis (56); Amino acid metabolism > pyruvate group amino acid biosynthesis (21); Amino acid metabolism > serine group amino acid biosynthesis (16); Amino acid metabolism > shikimate group amino acid biosynthesis (31); Amino acid metabolism > amino acid degradation (63); Amino acid metabolism > amino acid racemization (7)

Amino acid metabolism > glutamate group amino acid biosynthesis (53):
- lotjagi4g1v0026500
- lotjagi1g1v0420900
- lotjagi3g1v0230400
- lotjagi4g1v0094000
- lotjagi1g1v0283900
- lotjagi1g1v0578400
- lotjagi4g1v0058500
- lotjagi5g1v0014100
- lotjagi1g1v0665400
- lotjagi1g1v0086500
- lotjagi4g1v0352800
- lotjagi1g1v0607700
- lotjagi2g1v0414400
- lotjagi1g1v0391300
- lotjagi4g1v0340700
- lotjagi6g1v0169000
- lotjagi2g1v0410400
- lotjagi4g1v0433400
- lotjagi1g1v0635100
- lotjagi1g1v0099000
- lotjagi3g1v0161000
- lotjagi1g1v0237200
- lotjagi2g1v0157000
- lotjagi5g1v0313700
- lotjagi5g1v0068900
- lotjagi4g1v0360800
- lotjagi1g1v0346000
- lotjagi1g1v0596900
- lotjagi4g1v0016800
- lotjagi1g1v0236700
- lotjagi2g1v0008800
- lotjagi6g1v0269300
- lotjagi6g1v0052700
- lotjagi4g1v0017100
- lotjagi4g1v0226800
- lotjagi4g1v0223000
- lotjagi1g1v0082600
- lotjagi2g1v0445800
- lotjagi6g1v0191400
- lotjagi6g1v0066400
- lotjagi2g1v0324200
- lotjagi3g1v0481200
- lotjagi1g1v0527800
- lotjagi1g1v0315900
- lotjagi4g1v0122800
- lotjagi1g1v0564300
- lotjagi6g1v0069200
- lotjagi2g1v0185300
- lotjagi2g1v0122200
- lotjagi1g1v0085500_lc
- lotjagi3g1v0070000
- lotjagi4g1v0002000
- lotjagi2g1v0231900

Amino acid metabolism > aspartate group amino acid biosynthesis (56):
- lotjagi1g1v0000900
- lotjagi1g1v0029100
- lotjagi1g1v0048200
- lotjagi1g1v0118200
- lotjagi1g1v0338500
- lotjagi1g1v0358100
- lotjagi1g1v0364300
- lotjagi1g1v0364500
- lotjagi1g1v0370300
- lotjagi1g1v0463600
- lotjagi1g1v0505500
- lotjagi1g1v0560700
- lotjagi1g1v0632300
- lotjagi1g1v0646100
- lotjagi1g1v0690900
- lotjagi1g1v0697700
- lotjagi1g1v0716600
- lotjagi2g1v0053000
- lotjagi2g1v0104400
- lotjagi2g1v0109800
- lotjagi2g1v0260800
- lotjagi2g1v0261000
- lotjagi2g1v0277100
- lotjagi2g1v0412400
- lotjagi3g1v0029100
- lotjagi3g1v0046900
- lotjagi3g1v0091100_lc
- lotjagi3g1v0153500_lc
- lotjagi3g1v0247900
- lotjagi3g1v0390800
- lotjagi3g1v0431700
- lotjagi3g1v0431800
- lotjagi3g1v0431900
- lotjagi4g1v0043900
- lotjagi4g1v0044400
- lotjagi4g1v0257000
- lotjagi4g1v0328200
- lotjagi4g1v0363100
- lotjagi4g1v0370400
- lotjagi4g1v0387300
- lotjagi4g1v0458700
- lotjagi5g1v0031100
- lotjagi5g1v0200300
- lotjagi5g1v0310400
- lotjagi5g1v0310600
- lotjagi5g1v0311700
- lotjagi5g1v0326400
- lotjagi6g1v0041900
- lotjagi6g1v0088100
- lotjagi6g1v0130800
- lotjagi6g1v0160200
- lotjagi6g1v0183300
- lotjagi6g1v0193300
- lotjagi6g1v0204600
- lotjagi6g1v0297500
- lotjagi6g1v0333700

Amino acid metabolism > pyruvate group amino acid biosynthesis (21):
lotjagi1g1v0338500, lotjagi1g1v0364300, lotjagi1g1v0364500, lotjagi1g1v0613100, lotjagi1g1v0613300, lotjagi1g1v0613400, lotjagi2g1v0412400, lotjagi3g1v0006000, lotjagi3g1v0247900, lotjagi3g1v0358800, lotjagi3g1v0407700, lotjagi3g1v0408000, lotjagi4g1v0044400, lotjagi4g1v0387300, lotjagi4g1v0389000, lotjagi5g1v0163200, lotjagi5g1v0362600, lotjagi6g1v0010200, lotjagi6g1v0297500, lotjagi6g1v0333700, lotjagi6g1v0359500

Amino acid metabolism > serine group amino acid biosynthesis (16):
- lotjagi1g1v0778700
- lotjagi1g1v0017400
- lotjagi4g1v0067900
- lotjagi6g1v0145100
- lotjagi6g1v0040700
- lotjagi1g1v0213400_lc
- lotjagi1g1v0249100
- lotjagi2g1v0455300
- lotjagi3g1v0343100
- lotjagi4g1v0371600
- lotjagi2g1v0356200
- lotjagi6g1v0361500
- lotjagi2g1v0356400
- lotjagi1g1v0604900
- lotjagi5g1v0327800
- lotjagi3g1v0001700

Amino acid metabolism > shikimate group amino acid biosynthesis (31):
lotjagi1g1v0070800 lotjagi1g1v0143000 lotjagi1g1v0178700 lotjagi1g1v0208500 lotjagi1g1v0239000 lotjagi1g1v0311800 lotjagi1g1v0350000 lotjagi1g1v0714100 lotjagi2g1v0262700 lotjagi2g1v0271300 lotjagi2g1v0364500 lotjagi2g1v0379500 lotjagi3g1v0173200 lotjagi3g1v0187700 lotjagi3g1v0434500 lotjagi3g1v0480500 lotjagi4g1v0013900 lotjagi4g1v0050500 lotjagi4g1v0279700 lotjagi4g1v0400300 lotjagi4g1v0403000 lotjagi5g1v0051600 lotjagi5g1v0275300 lotjagi5g1v0353000 lotjagi6g1v0072100
lotjagi6g1v0076200 lotjagi6g1v0081800 lotjagi6g1v0085500 lotjagi6g1v0162700 lotjagi6g1v0166000 lotjagi6g1v0351200

Amino acid metabolism > amino acid degradation (63):
lotjagi1g1v0022400, lotjagi1g1v0054200, lotjagi1g1v0271300, lotjagi1g1v0320700, lotjagi1g1v0335400_lc, lotjagi1g1v0364300, lotjagi1g1v0364500, lotjagi1g1v0523800, lotjagi1g1v0661300, lotjagi1g1v0703100, lotjagi1g1v0714200, lotjagi1g1v0751300, lotjagi1g1v0784900, lotjagi2g1v0059500, lotjagi2g1v0308500, lotjagi2g1v0362500, lotjagi2g1v0385200, lotjagi2g1v0412400, lotjagi3g1v0026900, lotjagi3g1v0032400, lotjagi3g1v0044000, lotjagi3g1v0044600, lotjagi3g1v0132700, lotjagi3g1v0135300, lotjagi3g1v0147500,
lotjagi3g1v0148500, lotjagi3g1v0228300, lotjagi3g1v0261000, lotjagi3g1v0361400, lotjagi3g1v0391100, lotjagi3g1v0391700, lotjagi3g1v0435700, lotjagi3g1v0435800, lotjagi3g1v0435900, lotjagi3g1v0436000, lotjagi3g1v0446400, lotjagi3g1v0534100, lotjagi4g1v0003500, lotjagi4g1v0023100, lotjagi4g1v0040900, lotjagi4g1v0044400, lotjagi4g1v0075200, lotjagi4g1v0198900, lotjagi4g1v0247100, lotjagi4g1v0318800, lotjagi4g1v0334700, lotjagi4g1v0338800, lotjagi5g1v0089100, lotjagi5g1v0170200, lotjagi5g1v0184100,
lotjagi5g1v0200300, lotjagi5g1v0208600, lotjagi5g1v0238100, lotjagi6g1v0004000, lotjagi6g1v0021100, lotjagi6g1v0086800_lc, lotjagi6g1v0101300, lotjagi6g1v0177500, lotjagi6g1v0224000, lotjagi6g1v0270100, lotjagi6g1v0274400, lotjagi6g1v0287200, lotjagi6g1v0348500

Amino acid metabolism > amino acid racemization (7):
lotjagi1g1v0252500, lotjagi1g1v0252900_lc, lotjagi1g1v0283000, lotjagi4g1v0425000, lotjagi5g1v0164700, lotjagi5g1v0164800, lotjagi5g1v0165100
